# beta-Alanine metabolism - Bacteroides caecimuris
KEGG pathway bcae00410
Organism: Bacteroides caecimuris (Prokaryotes > Bacteria > Bacteroidota > Bacteroides)
Genes are placed on KEGG's reference pathway by orthology. The organism may not use every step.
Only part of this genome's gene assignments is listed here.
Class: Metabolism > Metabolism of other amino acids

Reactions
beta-Alanine => Pantothenate. ATP + (R)-Pantoate + beta-Alanine <=> AMP + Diphosphate + Pantothenate (R02473, EC 6.3.2.1). Catalysed by pantoate--beta-alanine ligase: A4V03_02865.
L-Aspartate => beta-Alanine. L-Aspartate <=> beta-Alanine + CO2 (R00489, EC 4.1.1.11). Catalysed by aspartate 1-decarboxylase: A4V03_02870.
